5-methoxycarbonylmethyl-2-thiouridine-tRNA biosynthesis in Eptatretus burgeri

Class: tRNA modification. Proteins placed by automatic annotation (unreviewed entries).

Member: molybdopterin synthase sulfurtransferase (EC 2.8.1.11); molybdopterin-synthase adenylyltransferase (EC 2.7.7.80). Genes: MOCS3 (A0A8C4QB01)
  [molybdopterin-synthase sulfur-carrier protein]-C-terminal Gly-Gly-AMP + S-sulfanyl-L-cysteinyl-[cysteine desulfurase] + AH2 = [molybdopterin-synthase sulfur-carrier protein]-C-terminal-Gly-aminoethanethioate + L-cysteinyl-[cysteine desulfurase] + A + AMP + 2 H(+) [RHEA:48612]
  [molybdopterin-synthase sulfur-carrier protein]-C-terminal Gly-Gly + ATP + H(+) = [molybdopterin-synthase sulfur-carrier protein]-C-terminal Gly-Gly-AMP + diphosphate [RHEA:43616]
Member: tRNA carboxymethyluridine synthase (EC 2.3.1.311). Genes: ENSEBUG00000008404.1 (A0A8C4QC90)
  uridine(34) in tRNA + acetyl-CoA + S-adenosyl-L-methionine + H2O = 5-(carboxymethyl)uridine(34) in tRNA + 5'-deoxyadenosine + L-methionine + CoA + 2 H(+) [RHEA:61020]
Other members. Genes: ENSEBUG00000004985.1 (A0A8C4NMY7), ENSEBUG00000011409.1 (A0A8C4QQH8), ENSEBUG00000013447.1 (A0A8C4QXR2), ENSEBUG00000014116.1 (A0A8C4R027), ENSEBUG00000015011.1 (A0A8C4R2V5), ENSEBUG00000008527.1 (A0A8C4WVI8)
